Organism: Cenchrus purpureus
Source: MapMan bin assignment (PLAZA 5.0)

Genes assigned to this bin (4):
GWHGAORA017513, GWHGAORA017521, GWHGAORA053798, GWHGAORA053815

MapMan bin: Cell cycle organisation > mitosis and meiosis > sister chromatid separation > spindle assembly checkpoint machinery > checkpoint protein (TANMEI)
Identifier: 13.3.4.5.7
Parent bin: Cell cycle organisation > mitosis and meiosis > sister chromatid separation > spindle assembly checkpoint machinery
